Fatty acids biosynthesis in Sporosarcina psychrophila DSM 6497

Genome GCF_001590685.1 (Bacilli); 15 of 15 orthologous groups present.

- AccA, Acetyl-CoA carboxylase alpha subunit (COG0825; EC 6.4.1.2): AZE41_RS07690 (WP_067207617.1, 317 aa)
- AccB, Biotin carboxyl carrier protein (COG0511): AZE41_RS12505 (WP_067209900.1, 169 aa), AZE41_RS18925 (WP_067212829.1, 80 aa)
- AccC, Biotin carboxylase (COG0439; EC 6.3.4.14): AZE41_RS06655 (WP_067207099.1, 390 aa)
- AccD, Acetyl-CoA carboxylase beta subunit (COG0777; EC 6.4.1.2): AZE41_RS07685 (WP_067213892.1, 280 aa)
- FabD, Malonyl CoA-acyl carrier protein transacylase (COG0331; EC 2.3.1.39): AZE41_RS15700 (WP_197485331.1, 314 aa)
- FabH, 3-oxoacyl-[acyl-carrier-protein] synthase III (COG0332; EC 2.3.1.41;EC 2.3.1.180): AZE41_RS16955 (WP_067211895.1, 310 aa)
- FabG, 3-oxoacyl-[acyl-carrier-protein] reductase (COG1028; EC 1.1.1.100): AZE41_RS00675 (WP_067204377.1, 246 aa), AZE41_RS00865 (WP_067204463.1, 244 aa), AZE41_RS00880 (WP_067204471.1, 245 aa), AZE41_RS00940 (WP_067204498.1, 252 aa), AZE41_RS01215 (WP_067204633.1, 254 aa), AZE41_RS01220 (WP_067204636.1, 255 aa), AZE41_RS03675 (WP_067205809.1, 248 aa), AZE41_RS06075 (WP_067206831.1, 257 aa), AZE41_RS06875 (WP_067207223.1, 250 aa), AZE41_RS10550 (WP_067208996.1, 268 aa), AZE41_RS10555 (WP_082786558.1, 251 aa), AZE41_RS11430 (WP_156476027.1, 247 aa), AZE41_RS12325 (WP_067209821.1, 257 aa), AZE41_RS15025 (WP_067211015.1, 278 aa), AZE41_RS15215 (WP_067211097.1, 244 aa), AZE41_RS15695 (WP_067211318.1, 248 aa), AZE41_RS16445 (WP_067211665.1, 252 aa), AZE41_RS17570 (WP_067212172.1, 245 aa), AZE41_RS18760 (WP_067212750.1, 259 aa), AZE41_RS19100 (WP_067212927.1, 258 aa), AZE41_RS20025 (WP_067213364.1, 293 aa), AZE41_RS20285 (WP_067213480.1, 303 aa), AZE41_RS20575 (WP_156476120.1, 256 aa), AZE41_RS21245 (WP_067213672.1, 199 aa)
- FabA, 3-hydroxymyristoyl/3-hydroxydecanoyl-[acyl carrier protein] dehydratase (COG0764; EC 4.2.1.59): AZE41_RS19385 (WP_067213080.1, 148 aa)
- FabI, Enoyl-[acyl-carrier-protein] reductase (COG0623; EC 1.3.1.9): AZE41_RS05835 (WP_067206721.1, 259 aa)
- FabB, 3-oxoacyl-[acyl-carrier-protein] synthase (COG0304; EC 2.3.1.41): AZE41_RS07075 (WP_067207319.1, 412 aa), AZE41_RS16950 (WP_067211893.1, 411 aa)
- PaaJ, Acetyl-CoA acetyltransferase (COG0183; EC 2.3.1.9): AZE41_RS04875 (WP_067206302.1, 391 aa), AZE41_RS11440 (WP_067209419.1, 394 aa), AZE41_RS14070 (WP_067210618.1, 401 aa), AZE41_RS15075 (WP_067211041.1, 393 aa), AZE41_RS19625 (WP_067213193.1, 398 aa), AZE41_RS20580 (WP_067213552.1, 382 aa)
- FadB, 3-hydroxyacyl-CoA dehydrogenase (COG1250; EC 1.1.1.35): AZE41_RS01210 (WP_067204632.1, 310 aa), AZE41_RS04870 (WP_067206299.1, 794 aa), AZE41_RS06085 (WP_067206835.1, 290 aa), AZE41_RS11445 (WP_067209421.1, 321 aa), AZE41_RS14075 (WP_067210620.1, 290 aa), AZE41_RS19620 (WP_067213191.1, 283 aa)
- CaiD, Enoyl-CoA hydratase/carnithine racemase (COG1024; EC 4.2.1.17;EC 4.2.1.149): AZE41_RS03995 (WP_067205907.1, 259 aa), AZE41_RS04870 (WP_067206299.1, 794 aa), AZE41_RS07250 (WP_067207409.1, 344 aa), AZE41_RS07255 (WP_067207412.1, 261 aa), AZE41_RS08090 (WP_067213902.1, 257 aa), AZE41_RS14085 (WP_067210624.1, 257 aa), AZE41_RS14090 (WP_067210626.1, 258 aa), AZE41_RS16095 (WP_067211502.1, 252 aa), AZE41_RS17300 (WP_067212044.1, 258 aa)
- CaiA, Acyl-CoA dehydrogenase (COG1960; EC 1.3.99.-): AZE41_RS04880 (WP_067206305.1, 595 aa), AZE41_RS06070 (WP_067206828.1, 408 aa), AZE41_RS06100 (WP_231885820.1, 584 aa), AZE41_RS07235 (WP_231885825.1, 558 aa), AZE41_RS10395 (WP_067208921.1, 391 aa), AZE41_RS13215 (WP_067213966.1, 379 aa), AZE41_RS17745 (WP_067212242.1, 556 aa), AZE41_RS19610 (WP_067213186.1, 379 aa), AZE41_RS19615 (WP_067213189.1, 378 aa), AZE41_RS20075 (WP_067213383.1, 396 aa), AZE41_RS20570 (WP_067213551.1, 382 aa)
- AcpP, Acyl carrier protein (COG0236): AZE41_RS15690 (WP_067211315.1, 78 aa)
